Organism: Nocardioides cavernaquae. Proteins placed by automatic annotation (unreviewed entries).

Sub-pathway: CO(2) and NH(3) from urea (urease route)
Step 1 of 1: urease (EC 3.5.1.5). Genes: ureC (D4739_13980, A0A3A5HBF4)
  urea + 2 H2O + H(+) = hydrogencarbonate + 2 NH4(+) [RHEA:20557]

Pathway: urea degradation (nitrogen metabolism) in Nocardioides cavernaquae.
